Pathway: Carbapenem biosynthesis - Leptogranulimonas caecicola
KEGG pathway lcal00332
Organism: Leptogranulimonas caecicola (Prokaryotes > Bacteria > Actinomycetota > Leptogranulimonas)
Projected from a reference pathway through KEGG orthologs, so not all of it need apply to this organism.
Class: Metabolism > Biosynthesis of other secondary metabolites

Reactions
  L-Glutamate => L-Glutamyl 5-phosphate. ATP + L-Glutamate <=> ADP + L-Glutamyl 5-phosphate (R00239, EC 2.7.2.11). Catalysed by glutamate 5-kinase: proB (ATTO_10190).
  L-Glutamyl 5-phosphate => L-Glutamate 5-semialdehyde. L-Glutamate 5-semialdehyde + Orthophosphate + NADP+ <=> L-Glutamyl 5-phosphate + NADPH + H+ (R03313, EC 1.2.1.41). Catalysed by glutamate-5-semialdehyde dehydrogenase: proA (ATTO_10180).
